L-alanine degradation via dehydrogenase pathway in Salinibacillus kushneri

Class: Amino-acid degradation. Proteins placed by automatic annotation (unreviewed entries).

Sub-pathway: NH(3) and pyruvate from L-alanine
Step 1 of 1: alanine dehydrogenase (EC 1.4.1.1). Genes: SAMN05421676_108100 (A0A1I0H7P5)
  L-alanine + NAD(+) + H2O = pyruvate + NH4(+) + NADH + H(+) [RHEA:18405]
